A KEGG organism pathway
Organism: Vescimonas coprocola (Prokaryotes > Bacteria > Clostridia > Vescimonas)
Genes are placed on KEGG's reference pathway by orthology. The organism may not use every step.

Reactions:
- 3-Ketoglutaryl-[acp] methyl ester => 3-Hydroxyglutaryl-[acp] methyl ester. 3-Ketoglutaryl-[acp] methyl ester + NADPH + H+ <=> 3-Hydroxyglutaryl-[acp] methyl ester + NADP+ (R10116, EC 1.1.1.100). Catalysed by 3-oxoacyl-[acyl-carrier protein] reductase: fabG (MM50RIKEN_20750), MM50RIKEN_16240.
- 3-Ketopimeloyl-[acp] methyl ester => 3-Hydroxypimeloyl-[acp] methyl ester. 3-Ketopimeloyl-[acp] methyl ester + NADPH + H+ <=> 3-Hydroxypimeloyl-[acp] methyl ester + NADP+ (R10120, EC 1.1.1.100). Catalysed by 3-oxoacyl-[acyl-carrier protein] reductase: fabG, MM50RIKEN_16240.
- Pimeloyl-[acyl-carrier protein] => 8-Amino-7-oxononanoate. Pimeloyl-[acyl-carrier protein] + L-Alanine <=> 8-Amino-7-oxononanoate + Acyl-carrier protein + CO2 (R10124, EC 2.3.1.47). Catalysed by 8-amino-7-oxononanoate synthase: MM50RIKEN_05170.
- Pimeloyl-CoA => 8-Amino-7-oxononanoate. Pimeloyl-CoA + L-Alanine <=> 8-Amino-7-oxononanoate + CoA + CO2 (R03210, EC 2.3.1.47). Catalysed by 8-amino-7-oxononanoate synthase: MM50RIKEN_05170.
- Biotin => Biotinyl-5'-AMP. ATP + Biotin <=> Diphosphate + Biotinyl-5'-AMP (R01074, EC 6.3.4.15). Catalysed by BirA family transcriptional regulator, biotin operon repressor / biotin---[acetyl-CoA-carboxylase] ligase: MM50RIKEN_18020.
- Biotinyl-5'-AMP => Holo-[carboxylase]. Biotinyl-5'-AMP + Apo-[carboxylase] <=> AMP + Holo-[carboxylase] (R05145, EC 6.3.4.15). Catalysed by BirA family transcriptional regulator, biotin operon repressor / biotin---[acetyl-CoA-carboxylase] ligase: MM50RIKEN_18020.

Name of this pathway: Biotin metabolism - Vescimonas coprocola
KEGG pathway vcop00780
Class: Metabolism > Metabolism of cofactors and vitamins

Biotin (vitamin H or vitamin B7) is the essential cofactor of biotin-dependent carboxylases, such as pyruvate carboxylase and acetyl-CoA carboxylase. Mammals cannot synthesize biotin, while in bacteria, fungi, and plants it is synthesized from pimelate thioester through different pathways. In E. coli and many organisms, pimelate thioester is derived from malonyl-ACP. The pathway starts with the methylation to malonyl-ACP methyl ester, followed by the fatty acid chain elongation cycle to form pimeloyl-ACP methyl ester, which is then demethylated to form pimeloyl-ACP. Pimeloyl-ACP is converted to biotin through the final four steps in the biotin bicyclic ring assembly, which are conserved among biotin-producing organisms. In B. subtilis, biotin is derived from pimeloyl-ACP formed by oxidative cleavage of long-chain acyl-ACPs. Some bacteria synthesize biotin from pimeloyl-CoA derived from pimelate. Biotin is covalently attached to biotin-dependent carboxylase by biotin protein ligase, also known as holocarboxylase synthase in mammals, to form an active holocarboxylase. After degradation of the biotinylated carboxylase into biocytin, it is further degraded by biotinidase to release free biotin, which is recycled in holocarboxylase synthesis. Biotin is catabolized by beta-oxidation of the valeric acid side chain or oxidation of sulfur in the heterocyclic ring.
